FAD biosynthesis in Glacieibacterium arshaanense

Class: Cofactor biosynthesis. Proteins placed by automatic annotation (unreviewed entries).

Sub-pathway: FAD from FMN
Step 1 of 1: FAD synthase (EC 2.7.7.2); riboflavin kinase (EC 2.7.1.26). Genes: EUV02_02685 (A0A4Y9EQQ8)
  FMN + ATP + H(+) = FAD + diphosphate [RHEA:17237]
  riboflavin + ATP = FMN + ADP + H(+) [RHEA:14357]
